# Fatty acid degradation - Oncorhynchus masou masou (cherry salmon)
KEGG pathway omm00071
Organism: Oncorhynchus masou masou (cherry salmon) (Eukaryotes > Animals > Fishes > other Teleostei)
Genes are placed on KEGG's reference pathway by orthology. The organism may not use every step.
Class: Metabolism > Lipid metabolism

## beta-Oxidation (module M00087, complete in this genome)
1) Palmitoyl-CoA => trans-Hexadec-2-enoyl-CoA. Palmitoyl-CoA + FAD <=> trans-Hexadec-2-enoyl-CoA + FADH2 (R01279, EC 1.3.3.6, 1.3.8.7, 1.3.8.8, 1.3.8.9). Catalysed by acyl-CoA oxidase: acox3 (135516134), acox1 (135522721), 135539129; acyl-CoA dehydrogenase: acadm (135508760); long-chain-acyl-CoA dehydrogenase: acadl (135543153); very long chain acyl-CoA dehydrogenase: acadvl (135514678).
2) trans-Hexadec-2-enoyl-CoA <=> (S)-3-Hydroxyhexadecanoyl-CoA. (S)-3-Hydroxyhexadecanoyl-CoA <=> trans-Hexadec-2-enoyl-CoA + H2O (R04738, EC 4.2.1.17). Catalysed by enoyl-CoA hydratase: echs1 (135510789); enoyl-CoA hydratase / 3-hydroxyacyl-CoA dehydrogenase / 3,2-trans-enoyl-CoA isomerase: ehhadh (135547750); enoyl-CoA hydratase / long-chain 3-hydroxyacyl-CoA dehydrogenase: hadhab (135507914), 135525592.
3) (S)-3-Hydroxyhexadecanoyl-CoA <=> 3-Oxopalmitoyl-CoA. (S)-3-Hydroxyhexadecanoyl-CoA + NAD+ <=> 3-Oxopalmitoyl-CoA + NADH + H+ (R04737, EC 1.1.1.211, 1.1.1.35). Catalysed by 3-hydroxyacyl-CoA dehydrogenase: hadh (135507067); enoyl-CoA hydratase / 3-hydroxyacyl-CoA dehydrogenase / 3,2-trans-enoyl-CoA isomerase: ehhadh; enoyl-CoA hydratase / long-chain 3-hydroxyacyl-CoA dehydrogenase: hadhab, 135525592.
4) 3-Oxopalmitoyl-CoA <=> Tetradecanoyl-CoA + Acetyl-CoA. Tetradecanoyl-CoA + Acetyl-CoA <=> CoA + 3-Oxopalmitoyl-CoA (R03991, EC 2.3.1.16). Catalysed by acetyl-CoA acyltransferase 2: acaa2 (135513962), 135542963; acetyl-CoA acyltransferase: hadhb (135558030); acetyl-CoA acyltransferase 1: acaa1 (135521701).
5) Tetradecanoyl-CoA => trans-Tetradec-2-enoyl-CoA. Tetradecanoyl-CoA + FAD <=> trans-Tetradec-2-enoyl-CoA + FADH2 (R03990, EC 1.3.3.6, 1.3.8.7, 1.3.8.8, 1.3.8.9). Catalysed by acyl-CoA oxidase: acox3, acox1, 135539129; acyl-CoA dehydrogenase: acadm; long-chain-acyl-CoA dehydrogenase: acadl; very long chain acyl-CoA dehydrogenase: acadvl.
6) trans-Tetradec-2-enoyl-CoA <=> (S)-3-Hydroxytetradecanoyl-CoA. (S)-3-Hydroxytetradecanoyl-CoA <=> trans-Tetradec-2-enoyl-CoA + H2O (R04740, EC 4.2.1.17). Catalysed by enoyl-CoA hydratase: echs1; enoyl-CoA hydratase / 3-hydroxyacyl-CoA dehydrogenase / 3,2-trans-enoyl-CoA isomerase: ehhadh; enoyl-CoA hydratase / long-chain 3-hydroxyacyl-CoA dehydrogenase: hadhab, 135525592.
7) (S)-3-Hydroxytetradecanoyl-CoA <=> 3-Oxotetradecanoyl-CoA. (S)-3-Hydroxytetradecanoyl-CoA + NAD+ <=> 3-Oxotetradecanoyl-CoA + NADH (R04739, EC 1.1.1.211, 1.1.1.35). Catalysed by 3-hydroxyacyl-CoA dehydrogenase: hadh; enoyl-CoA hydratase / 3-hydroxyacyl-CoA dehydrogenase / 3,2-trans-enoyl-CoA isomerase: ehhadh; enoyl-CoA hydratase / long-chain 3-hydroxyacyl-CoA dehydrogenase: hadhab, 135525592.
8) 3-Oxotetradecanoyl-CoA <=> Lauroyl-CoA + Acetyl-CoA. Lauroyl-CoA + Acetyl-CoA <=> CoA + 3-Oxotetradecanoyl-CoA (R03858, EC 2.3.1.16). Catalysed by acetyl-CoA acyltransferase 2: acaa2, 135542963; acetyl-CoA acyltransferase: hadhb; acetyl-CoA acyltransferase 1: acaa1.
9) Lauroyl-CoA => 2-trans-Dodecenoyl-CoA. Lauroyl-CoA + FAD <=> 2-trans-Dodecenoyl-CoA + FADH2 (R03857, EC 1.3.3.6, 1.3.8.7, 1.3.8.8). Catalysed by acyl-CoA oxidase: acox3, acox1, 135539129; acyl-CoA dehydrogenase: acadm; long-chain-acyl-CoA dehydrogenase: acadl.
10) 2-trans-Dodecenoyl-CoA <=> (S)-3-Hydroxydodecanoyl-CoA. (S)-3-Hydroxydodecanoyl-CoA <=> 2-trans-Dodecenoyl-CoA + H2O (R04170, EC 4.2.1.17). Catalysed by enoyl-CoA hydratase: echs1; enoyl-CoA hydratase / 3-hydroxyacyl-CoA dehydrogenase / 3,2-trans-enoyl-CoA isomerase: ehhadh; enoyl-CoA hydratase / long-chain 3-hydroxyacyl-CoA dehydrogenase: hadhab, 135525592.
11) (S)-3-Hydroxydodecanoyl-CoA <=> 3-Oxododecanoyl-CoA. (S)-3-Hydroxydodecanoyl-CoA + NAD+ <=> 3-Oxododecanoyl-CoA + NADH + H+ (R04741, EC 1.1.1.211, 1.1.1.35). Catalysed by 3-hydroxyacyl-CoA dehydrogenase: hadh; enoyl-CoA hydratase / 3-hydroxyacyl-CoA dehydrogenase / 3,2-trans-enoyl-CoA isomerase: ehhadh; enoyl-CoA hydratase / long-chain 3-hydroxyacyl-CoA dehydrogenase: hadhab, 135525592.
12) 3-Oxododecanoyl-CoA <=> Decanoyl-CoA + Acetyl-CoA. Decanoyl-CoA + Acetyl-CoA <=> CoA + 3-Oxododecanoyl-CoA (R04742, EC 2.3.1.16). Catalysed by acetyl-CoA acyltransferase 2: acaa2, 135542963; acetyl-CoA acyltransferase: hadhb; acetyl-CoA acyltransferase 1: acaa1.
13) Decanoyl-CoA => trans-Dec-2-enoyl-CoA. Decanoyl-CoA + FAD <=> trans-Dec-2-enoyl-CoA + FADH2 (R04754, EC 1.3.3.6, 1.3.8.7, 1.3.8.8). Catalysed by acyl-CoA oxidase: acox3, acox1, 135539129; acyl-CoA dehydrogenase: acadm; long-chain-acyl-CoA dehydrogenase: acadl.
14) trans-Dec-2-enoyl-CoA <=> (S)-Hydroxydecanoyl-CoA. (S)-Hydroxydecanoyl-CoA <=> trans-Dec-2-enoyl-CoA + H2O (R04744, EC 4.2.1.17). Catalysed by enoyl-CoA hydratase: echs1; enoyl-CoA hydratase / 3-hydroxyacyl-CoA dehydrogenase / 3,2-trans-enoyl-CoA isomerase: ehhadh; enoyl-CoA hydratase / long-chain 3-hydroxyacyl-CoA dehydrogenase: hadhab, 135525592.
15) (S)-Hydroxydecanoyl-CoA <=> 3-Oxodecanoyl-CoA. (S)-Hydroxydecanoyl-CoA + NAD+ <=> 3-Oxodecanoyl-CoA + NADH + H+ (R04743, EC 1.1.1.211, 1.1.1.35). Catalysed by 3-hydroxyacyl-CoA dehydrogenase: hadh; enoyl-CoA hydratase / 3-hydroxyacyl-CoA dehydrogenase / 3,2-trans-enoyl-CoA isomerase: ehhadh; enoyl-CoA hydratase / long-chain 3-hydroxyacyl-CoA dehydrogenase: hadhab, 135525592.
16) 3-Oxodecanoyl-CoA <=> Octanoyl-CoA + Acetyl-CoA. Octanoyl-CoA + Acetyl-CoA <=> CoA + 3-Oxodecanoyl-CoA (R03778, EC 2.3.1.16). Catalysed by acetyl-CoA acyltransferase 2: acaa2, 135542963; acetyl-CoA acyltransferase: hadhb; acetyl-CoA acyltransferase 1: acaa1.
17) Octanoyl-CoA => trans-Oct-2-enoyl-CoA. Octanoyl-CoA + FAD <=> trans-Oct-2-enoyl-CoA + FADH2 (R03777, EC 1.3.3.6, 1.3.8.7, 1.3.8.8). Catalysed by acyl-CoA oxidase: acox3, acox1, 135539129; acyl-CoA dehydrogenase: acadm; long-chain-acyl-CoA dehydrogenase: acadl.
18) trans-Oct-2-enoyl-CoA <=> (S)-3-Hydroxyoctanoyl-CoA. (S)-3-Hydroxyoctanoyl-CoA <=> trans-Oct-2-enoyl-CoA + H2O (R04746, EC 4.2.1.17). Catalysed by enoyl-CoA hydratase: echs1; enoyl-CoA hydratase / 3-hydroxyacyl-CoA dehydrogenase / 3,2-trans-enoyl-CoA isomerase: ehhadh; enoyl-CoA hydratase / long-chain 3-hydroxyacyl-CoA dehydrogenase: hadhab, 135525592.
19) (S)-3-Hydroxyoctanoyl-CoA <=> 3-Oxooctanoyl-CoA. (S)-3-Hydroxyoctanoyl-CoA + NAD+ <=> 3-Oxooctanoyl-CoA + NADH + H+ (R04745, EC 1.1.1.211, 1.1.1.35). Catalysed by 3-hydroxyacyl-CoA dehydrogenase: hadh; enoyl-CoA hydratase / 3-hydroxyacyl-CoA dehydrogenase / 3,2-trans-enoyl-CoA isomerase: ehhadh; enoyl-CoA hydratase / long-chain 3-hydroxyacyl-CoA dehydrogenase: hadhab, 135525592.
20) 3-Oxooctanoyl-CoA <=> Hexanoyl-CoA + Acetyl-CoA. Hexanoyl-CoA + Acetyl-CoA <=> CoA + 3-Oxooctanoyl-CoA (R04747, EC 2.3.1.16). Catalysed by acetyl-CoA acyltransferase 2: acaa2, 135542963; acetyl-CoA acyltransferase: hadhb; acetyl-CoA acyltransferase 1: acaa1.
21) Hexanoyl-CoA => trans-Hex-2-enoyl-CoA. Hexanoyl-CoA + FAD <=> trans-Hex-2-enoyl-CoA + FADH2 (R04751, EC 1.3.3.6, 1.3.8.1, 1.3.8.5, 1.3.8.7, 1.3.8.8). Catalysed by acyl-CoA oxidase: acox3, acox1, 135539129; butyryl-CoA dehydrogenase: 135518133, 135544587; acyl-CoA dehydrogenase: acadm; long-chain-acyl-CoA dehydrogenase: acadl; short-chain 2-methylacyl-CoA dehydrogenase: 135511817, 135511820.
22) trans-Hex-2-enoyl-CoA <=> (S)-Hydroxyhexanoyl-CoA. (S)-Hydroxyhexanoyl-CoA <=> trans-Hex-2-enoyl-CoA + H2O (R04749, EC 4.2.1.17). Catalysed by enoyl-CoA hydratase: echs1; enoyl-CoA hydratase / 3-hydroxyacyl-CoA dehydrogenase / 3,2-trans-enoyl-CoA isomerase: ehhadh; enoyl-CoA hydratase / long-chain 3-hydroxyacyl-CoA dehydrogenase: hadhab, 135525592.
23) (S)-Hydroxyhexanoyl-CoA <=> 3-Oxohexanoyl-CoA. (S)-Hydroxyhexanoyl-CoA + NAD+ <=> 3-Oxohexanoyl-CoA + NADH + H+ (R04748, EC 1.1.1.211, 1.1.1.35). Catalysed by 3-hydroxyacyl-CoA dehydrogenase: hadh; enoyl-CoA hydratase / 3-hydroxyacyl-CoA dehydrogenase / 3,2-trans-enoyl-CoA isomerase: ehhadh; enoyl-CoA hydratase / long-chain 3-hydroxyacyl-CoA dehydrogenase: hadhab, 135525592.
24) 3-Oxohexanoyl-CoA <=> Butanoyl-CoA + Acetyl-CoA. Acetyl-CoA + Butanoyl-CoA <=> CoA + 3-Oxohexanoyl-CoA (R01177, EC 2.3.1.16, 2.3.1.9). Catalysed by acetyl-CoA C-acetyltransferase: acat1 (135550665), acat2 (135557779); acetyl-CoA acyltransferase 2: acaa2, 135542963; acetyl-CoA acyltransferase: hadhb; acetyl-CoA acyltransferase 1: acaa1.
25) Butanoyl-CoA => Crotonoyl-CoA. Butanoyl-CoA + FAD <=> FADH2 + Crotonoyl-CoA (R01175, EC 1.3.3.6, 1.3.8.1, 1.3.8.7). Catalysed by acyl-CoA oxidase: acox3, acox1, 135539129; butyryl-CoA dehydrogenase: 135518133, 135544587; acyl-CoA dehydrogenase: acadm; short-chain 2-methylacyl-CoA dehydrogenase: 135511817, 135511820.
26) Crotonoyl-CoA <=> (S)-3-Hydroxybutanoyl-CoA. (S)-3-Hydroxybutanoyl-CoA <=> Crotonoyl-CoA + H2O (R03026, EC 4.2.1.17). Catalysed by enoyl-CoA hydratase: echs1; enoyl-CoA hydratase / 3-hydroxyacyl-CoA dehydrogenase / 3,2-trans-enoyl-CoA isomerase: ehhadh; enoyl-CoA hydratase / long-chain 3-hydroxyacyl-CoA dehydrogenase: hadhab, 135525592.
27) (S)-3-Hydroxybutanoyl-CoA <=> Acetoacetyl-CoA. (S)-3-Hydroxybutanoyl-CoA + NAD+ <=> Acetoacetyl-CoA + NADH + H+ (R01975, EC 1.1.1.35). Catalysed by 3-hydroxyacyl-CoA dehydrogenase: hadh; enoyl-CoA hydratase / 3-hydroxyacyl-CoA dehydrogenase / 3,2-trans-enoyl-CoA isomerase: ehhadh.
28) Acetoacetyl-CoA <=> Acetyl-CoA. 2 Acetyl-CoA <=> CoA + Acetoacetyl-CoA (R00238, EC 2.3.1.16, 2.3.1.9). Catalysed by acetyl-CoA C-acetyltransferase: acat1, acat2; acetyl-CoA acyltransferase 2: acaa2, 135542963; acetyl-CoA acyltransferase: hadhb; acetyl-CoA acyltransferase 1: acaa1.

## Further reactions
* Hexadecanoic acid <=> Palmitoyl-CoA. ATP + Hexadecanoic acid + CoA <=> AMP + Palmitoyl-CoA + Diphosphate (R01280, EC 6.2.1.3). Catalysed by long-chain-fatty-acid---CoA ligase: acsl5 (135504800), acsl1a (135506655), 135507825, acsl2 (135514122), 135514883, 135526677, 135541370, 135545642, 135548485, 135548826, 135550588, 135550954, 135553099, 135558637; long-chain-fatty-acid---CoA ligase: acsbg2 (135512846), 135514287, 135536515, 135556461.
* L-Palmitoylcarnitine => Palmitoyl-CoA. Palmitoyl-CoA + L-Carnitine <=> CoA + L-Palmitoylcarnitine (R01923, EC 2.3.1.21). Catalysed by carnitine O-palmitoyltransferase 1, liver isoform: 135504859, 135509281, cpt1ab (135509730), 135524315, 135534174, 135538927, cpt1a2b (135555918); carnitine O-palmitoyltransferase 2: cpt2 (135513131).
* Glutaryl-CoA => Crotonoyl-CoA. Glutaryl-CoA + FAD <=> FADH2 + Crotonoyl-CoA + CO2 (R02487, EC 1.3.8.6). Catalysed by glutaryl-CoA dehydrogenase: 135524922, 135539072, 135554280, 135555487.
* cis,cis-3,6-Dodecadienoyl-CoA <=> trans,cis-Lauro-2,6-dienoyl-CoA (R04756, EC 5.3.3.8). Catalysed by enoyl-CoA hydratase / 3-hydroxyacyl-CoA dehydrogenase / 3,2-trans-enoyl-CoA isomerase: ehhadh; Delta3-Delta2-enoyl-CoA isomerase: 135530230, 135532812, 135532890; Delta3-Delta2-enoyl-CoA isomerase: eci2 (135517523), 135522613.
* Primary alcohol <=> Aldehyde. Primary alcohol + NAD+ <=> Aldehyde + NADH + H+ (R00623, EC 1.1.1.1). Catalysed by S-(hydroxymethyl)glutathione dehydrogenase / alcohol dehydrogenase: 135508098, 135526489.
* Aldehyde <=> Fatty acid. Aldehyde + NAD+ + H2O <=> Fatty acid + NADH + H+ (R00631, EC 1.2.1.3). Catalysed by aldehyde dehydrogenase (NAD+): 135514607, 135520438, 135522052, 135545657, 135546699, 135553206, 135553207, aldh16a1 (135555952); aldehyde dehydrogenase family 9 member A1: aldh9a1b (135511846), aldh9a1a.1 (135513136); aldehyde dehydrogenase family 7 member A1: aldh7a1 (135518336).
* Fatty acid => omega-Hydroxy fatty acid. Fatty acid + Oxygen + [Reduced NADPH---hemoprotein reductase] <=> omega-Hydroxy fatty acid + [Oxidized NADPH---hemoprotein reductase] + H2O (R01348, EC 1.14.14.80). Catalysed by long-chain fatty acid omega-monooxygenase: cyp2u1 (135507065).

## Modules complete in this genome
* beta-Oxidation, acyl-CoA synthesis (M00086)
* beta-Oxidation (M00087)
